Glutathione metabolism in Eggerthella lenta W1BHI6
Subsystem of AGORA2 Eggerthella lenta W1BHI6, a genome-scale metabolic model of Eggerthella lenta W1BHI6, version 2.01. It holds 4 reactions and 10 genes.

reaction | equation | compartment | EC | gene rule | PMID
Alanyl Aminopeptidase (Cys-Gly) | L-cysteinylglycine + H2O -> L-cysteine + Glycine | cytosol | 3.4.11.1, 3.4.11.2, 3.4.11.23, 3.4.13.-, 3.4.13.18 | (Eggerthella_lenta_W1BHI6.CDS.1469 or Eggerthella_lenta_W1BHI6.CDS.1469_CDS or Eggerthella_lenta_W1BHI6.CDS.685 or Eggerthella_lenta_W1BHI6.CDS.685_CDS) or (Eggerthella_lenta_W1BHI6.CDS.1815 or Eggerthella_lenta_W1BHI6.CDS.1381 or Eggerthella_lenta_W1BHI6.CDS.1381_CDS or Eggerthella_lenta_W1BHI6.CDS.1815_CDS) | -
Gamma-glutamyltransferase | L-cysteinylglycine + L-glutamate -> Reduced glutathione + H2O | cytosol | 2.3.2.2 | - | -
Glutathione: 15-HPETE oxidoreductase | 15(S)-HPETE(1-) + 2 Reduced glutathione <-> Oxidized glutathione + H2O + (15S)-15-Hydroxy-5,8,11-cis-13-trans-eicosatetraenoate | cytosol | - | Eggerthella_lenta_W1BHI6.CDS.1122_CDS or Eggerthella_lenta_W1BHI6.CDS.1122 | -
Glutathione Peroxidase | 2 Reduced glutathione + Hydrogen peroxide -> Oxidized glutathione + 2 H2O | cytosol | 1.11.1.9 | (Eggerthella_lenta_W1BHI6.CDS.1122 or Eggerthella_lenta_W1BHI6.CDS.1122_CDS) or (Eggerthella_lenta_W1BHI6.CDS.1122_CDS or Eggerthella_lenta_W1BHI6.CDS.1122) | -